One subsystem of EMBL GEMs Paraburkholderia caryophylli Ballard 720, a genome-scale metabolic model of Paraburkholderia caryophylli Ballard 720: 10 reactions and 5 genes.
The model file names no subsystems; reactions are grouped by the subsystem or pathway that their identifiers have in BiGG, VMH, KEGG or MetaCyc, so a group may be only a fragment of its pathway.

reaction | equation | compartment | EC | gene rule | PMID
Aldehyde dehydrogenase  propanal  NAD | H2O + NAD+ + Propanal → 2 H+ + NADH + Propionate (n-C3:0) | cytosol | - | U0034_RS28740 [WP_085227324_1] | -
Aldehyde dehydrogenase  aminoacetaldehyde  NAD | H2O + NAD+ + Aminoacetaldehyde → Glycine + H+ + NADH | cytosol | - | U0034_RS28740 [WP_085227324_1] | -
Aldehyde dehydrogenase  hexanal  NAD | H2O + NAD+ + Hexanal → 2 H+ + Hexanoate (n-C6:0) + NADH | cytosol | 1.2.1.3, 1.2.1.36, 1.2.1.48 | U0034_RS28740 [WP_085227324_1] | -
FORAMD | H2O + Formamide → Formate + Ammonium | cytosol | 3.5.1.49 | U0034_RS04150 [WP_085224054_1] | -
Galactarate dehydratase | D Galactarate → H2O + 5 Dehydro 4 deoxy D glucarate | cytosol | 4.2.1.42 | garD [WP_085230297_1] | -
5 dehydro 4 deoxyglucarate aldolase | 5 Dehydro 4 deoxy D glucarate → Pyruvate + 2 Hydroxy 3 oxopropanoate | cytosol | 4.1.2.20 | - | -
2 hydroxy 3 oxopropionate reductase  NAD | (R)-Glycerate + NAD+ ⇌ H+ + NADH + 2 Hydroxy 3 oxopropanoate | cytosol | 1.1.1, 1.1.1.60 | - | -
Glucarate dehydratase | D-Glucarate → H2O + 5 Dehydro 4 deoxy D glucarate | cytosol | 4.2.1.40 | gudD [WP_085230298_1] | -
Glyoxalate carboligase | 2 Glyoxylate + H+ → CO2 + 2 Hydroxy 3 oxopropanoate | cytosol | 4.1.1.47 | U0034_RS28080 [WP_085227440_1] | -
Inositol catabolic reactions  lumped | ATP + 2-Inosose → ADP + Dihydroxyacetone phosphate + 2 H+ + Malonate semialdehyde | cytosol | - | - | -

Subsystem: Carbohydrates and related molecules